Organism: Danio rerio

Receptors in cell-cell communication lists:
1. [this ligand]: listed by CellChatDB, ConnectomeDB2025; CDH signalling; cell-cell contact; KEGG: mmu04514; inferred from the human pair; PMID 1712604
2. cdh2 (Cadherin-2): listed by ConnectomeDB2025; inferred from the human pair; PMID 10662782
3. si:ch211-214k5.3: listed by ConnectomeDB2025; inferred from the human pair; PMID 16461340

Ligand: cdh4